# Nucleotide metabolism > deoxynucleotides > salvage pathway > multisubstrate deoxyribonucleoside kinase (TK2)

Organism: Medicago truncatula
Source: MapMan bin assignment (PLAZA 5.0)

Genes assigned to this bin (1):
- Medtr3g005360

Identifier: 6.3.2.2
Parent bin: Nucleotide metabolism > deoxynucleotides > salvage pathway
